Organism: Alkaliphilus peptidifermentans DSM 18978. Proteins placed by automatic annotation (unreviewed entries).

Sub-pathway: isopentenyl diphosphate from 1-deoxy-D-xylulose 5-phosphate
Step 1 of 6: 1-deoxy-D-xylulose-5-phosphate reductoisomerase (EC 1.1.1.267). Genes: dxr (SAMN03080606_00877, A0A1G5DDH2)
  2-C-methyl-D-erythritol 4-phosphate + NADP(+) = 1-deoxy-D-xylulose 5-phosphate + NADPH + H(+) [RHEA:13717]
Step 2 of 6: 2-C-methyl-D-erythritol 4-phosphate cytidylyltransferase (EC 2.7.7.60). Genes: ispD (SAMN03080606_03883, A0A1G5KZM0)
  2-C-methyl-D-erythritol 4-phosphate + CTP + H(+) = 4-CDP-2-C-methyl-D-erythritol + diphosphate [RHEA:13429]
Step 3 of 6: 4-(cytidine 5'-diphospho)-2-C-methyl-D-erythritol kinase (EC 2.7.1.148). Genes: ispE (SAMN03080606_03508, A0A1G5KHJ6)
  4-CDP-2-C-methyl-D-erythritol + ATP = 4-CDP-2-C-methyl-D-erythritol 2-phosphate + ADP + H(+) [RHEA:18437]
Step 4 of 6: 2-C-methyl-D-erythritol 2,4-cyclodiphosphate synthase (EC 4.6.1.12). Genes: ispF (SAMN03080606_03882, A0A1G5KY42)
  4-CDP-2-C-methyl-D-erythritol 2-phosphate = 2-C-methyl-D-erythritol 2,4-cyclic diphosphate + CMP [RHEA:23864]
Step 5 of 6: (E)-4-hydroxy-3-methylbut-2-enyl-diphosphate synthase (flavodoxin) (EC 1.17.7.3). Genes: ispG (SAMN03080606_00875, A0A1G5DDX5)
  (2E)-4-hydroxy-3-methylbut-2-enyl diphosphate + oxidized [flavodoxin] + H2O + 2 H(+) = 2-C-methyl-D-erythritol 2,4-cyclic diphosphate + reduced [flavodoxin] [RHEA:43604]
Step 6 of 6: 4-hydroxy-3-methylbut-2-enyl diphosphate reductase (EC 1.17.7.4). Genes: ispH (SAMN03080606_03577, A0A1G5KMN3)
  isopentenyl diphosphate + 2 oxidized [2Fe-2S]-[ferredoxin] + H2O = (2E)-4-hydroxy-3-methylbut-2-enyl diphosphate + 2 reduced [2Fe-2S]-[ferredoxin] + 2 H(+) [RHEA:24488]
  dimethylallyl diphosphate + 2 oxidized [2Fe-2S]-[ferredoxin] + H2O = (2E)-4-hydroxy-3-methylbut-2-enyl diphosphate + 2 reduced [2Fe-2S]-[ferredoxin] + 2 H(+) [RHEA:24825]

Pathway: isopentenyl diphosphate biosynthesis via DXP pathway (isoprenoid biosynthesis) in Alkaliphilus peptidifermentans DSM 18978.
